Organism: Hydrogenophilus thermoluteolus. Proteins placed by automatic annotation (unreviewed entries).

Sub-pathway: isopentenyl diphosphate from 1-deoxy-D-xylulose 5-phosphate
Step 1 of 6: 1-deoxy-D-xylulose-5-phosphate reductoisomerase (EC 1.1.1.267). Genes: dxr (HPTL_0863, A0A2Z6DXD1)
  2-C-methyl-D-erythritol 4-phosphate + NADP(+) = 1-deoxy-D-xylulose 5-phosphate + NADPH + H(+) [RHEA:13717]
Step 2 of 6: 2-C-methyl-D-erythritol 4-phosphate cytidylyltransferase (EC 2.7.7.60). Genes: ispD (HPTL_1119, A0A2Z6DY38)
  2-C-methyl-D-erythritol 4-phosphate + CTP + H(+) = 4-CDP-2-C-methyl-D-erythritol + diphosphate [RHEA:13429]
Step 3 of 6: 4-(cytidine 5'-diphospho)-2-C-methyl-D-erythritol kinase (EC 2.7.1.148). Genes: ispE (HPTL_1760, A0A2Z6E070)
  4-CDP-2-C-methyl-D-erythritol + ATP = 4-CDP-2-C-methyl-D-erythritol 2-phosphate + ADP + H(+) [RHEA:18437]
Step 4 of 6: 2-C-methyl-D-erythritol 2,4-cyclodiphosphate synthase (EC 4.6.1.12). Genes: ispF (HPTL_1118, A0A2Z6DYJ5)
  4-CDP-2-C-methyl-D-erythritol 2-phosphate = 2-C-methyl-D-erythritol 2,4-cyclic diphosphate + CMP [RHEA:23864]
Step 5 of 6: (E)-4-hydroxy-3-methylbut-2-enyl-diphosphate synthase (flavodoxin) (EC 1.17.7.3). Genes: ispG (HPTL_0427, A0A2Z6DWB4)
  (2E)-4-hydroxy-3-methylbut-2-enyl diphosphate + oxidized [flavodoxin] + H2O + 2 H(+) = 2-C-methyl-D-erythritol 2,4-cyclic diphosphate + reduced [flavodoxin] [RHEA:43604]
Step 6 of 6: 4-hydroxy-3-methylbut-2-enyl diphosphate reductase (EC 1.17.7.4). Genes: ispH (HPTL_0322, A0A2Z6DVX7)
  dimethylallyl diphosphate + 2 oxidized [2Fe-2S]-[ferredoxin] + H2O = (2E)-4-hydroxy-3-methylbut-2-enyl diphosphate + 2 reduced [2Fe-2S]-[ferredoxin] + 2 H(+) [RHEA:24825]
  isopentenyl diphosphate + 2 oxidized [2Fe-2S]-[ferredoxin] + H2O = (2E)-4-hydroxy-3-methylbut-2-enyl diphosphate + 2 reduced [2Fe-2S]-[ferredoxin] + 2 H(+) [RHEA:24488]

Pathway: isopentenyl diphosphate biosynthesis via DXP pathway (isoprenoid biosynthesis) in Hydrogenophilus thermoluteolus.
